Guanine degradation in Paracoccus denitrificans PD1222

Class: Purine metabolism. Proteins placed by automatic annotation (unreviewed entries).

Sub-pathway: xanthine from guanine
Step 1 of 1: guanine deaminase (EC 3.5.4.3). Genes: Pden_4260 (A1B9Y0)
  guanine + H2O + H(+) = xanthine + NH4(+) [RHEA:14665]
